Organism: Daucus carota
Source: MapMan bin assignment (PLAZA 5.0)

Genes assigned to this bin (3):
- DCAR_028981
- DCAR_024762
- DCAR_031515

MapMan bin: RNA biosynthesis > RNA polymerase II-dependent transcription > transcription initiation > SNAP snRNA transcription factor complex > component SNAPC3/SRD2
Identifier: 15.3.3.7.2
Parent bin: RNA biosynthesis > RNA polymerase II-dependent transcription > transcription initiation > SNAP snRNA transcription factor complex
